Toluene degradation - Bradyrhizobium elkanii
KEGG pathway bel00623
Organism: Bradyrhizobium elkanii (Prokaryotes > Bacteria > Alphaproteobacteria > Bradyrhizobium)
Genes are placed on KEGG's reference pathway by orthology. The organism may not use every step.
Class: Metabolism > Xenobiotics biodegradation and metabolism

[Reactions]
* 4-Methylcatechol => 3-Methyl-cis,cis-hexadienedioate. 4-Methylcatechol + Oxygen <=> 3-Methyl-cis,cis-hexadienedioate (R05299, EC 1.13.11.1). Catalysed by catechol 1,2-dioxygenase: BE61_64530.
* 3-Methyl-cis,cis-hexadienedioate => 4-Methylmuconolactone. 4-Methylmuconolactone <=> 3-Methyl-cis,cis-hexadienedioate (R05300, EC 5.5.1.1). Catalysed by muconate cycloisomerase: catB (BE61_64540).
* 3-Methyl-cis,cis-hexadienedioate <=> 3-Methylmuconolactone (R09229, EC 5.5.1.1). Catalysed by muconate cycloisomerase: catB.
* 3-Chloro-2-methyldienelactone => 3-Chloro-2-methylmaleylacetate. 3-Chloro-2-methyldienelactone + H2O <=> 3-Chloro-2-methylmaleylacetate (R09220, EC 3.1.1.45). Catalysed by carboxymethylenebutenolidase: BE61_10010, BE61_29990, BE61_82550.
* 2-Chloro-5-methyl-cis-dienelactone => 2-Chloro-5-methylmaleylacetate. 2-Chloro-5-methyl-cis-dienelactone + H2O <=> 2-Chloro-5-methylmaleylacetate (R09222, EC 3.1.1.45). Catalysed by carboxymethylenebutenolidase: BE61_10010, BE61_29990, BE61_82550.
* 2-Chloro-5-methylmaleylacetate => 5-Methylmaleylacetate. 2-Chloro-5-methylmaleylacetate + NADH + H+ <=> 5-Methylmaleylacetate + NAD+ + Hydrochloric acid (R09223, EC 1.3.1.32). Catalysed by maleylacetate reductase: BE61_03390, BE61_31590, BE61_32170.
* 5-Methylmaleylacetate => 2-Methyl-3-oxoadipate. 5-Methylmaleylacetate + NADH + H+ <=> 2-Methyl-3-oxoadipate + NAD+ (R09224, EC 1.3.1.32). Catalysed by maleylacetate reductase: BE61_03390, BE61_31590, BE61_32170.
